One subsystem of Rat-GEM, a genome-scale metabolic model of Rattus norvegicus, version 2.1.0: 12 reactions and 4 genes.

reaction | equation | compartment | EC | gene rule | PMID
stearoyl-CoA 9-desaturase (myristoyl-CoA) | H+ + myristoyl-CoA + NADPH + O2 -> (9E)-tetradecenoyl-CoA + 2 H2O + NADP+ | cytosol | 1.14.19.1 | Scd | -
stearoyl-CoA 9-desaturase (myristoyl-CoA) | H+ + myristoyl-CoA + NADPH + O2 -> (7Z)-tetradecenoyl-CoA + 2 H2O + NADP+ | cytosol | 1.14.19.1 | Scd | -
stearoyl-CoA 9-desaturase (myristoyl-CoA) | H+ + myristoyl-CoA + NADPH + O2 -> 5-tetradecenoyl-CoA + 2 H2O + NADP+ | cytosol | 1.14.19.1 | Scd | -
stearoyl-CoA 9-desaturase (palmitoyl-CoA) | H+ + NADPH + O2 + palmitoyl-CoA -> 2 H2O + NADP+ + palmitoleoyl-CoA | cytosol | 1.14.19.1 | Scd | -
stearoyl-CoA 9-desaturase (palmitoyl-CoA) | H+ + NADPH + O2 + palmitoyl-CoA -> 7-hexadecenoyl-CoA + 2 H2O + NADP+ | cytosol | 1.14.19.1 | Scd | -
stearoyl-CoA 9-desaturase (stearoyl-CoA) | H+ + NADPH + O2 + stearoyl-CoA -> (13Z)-octadecenoyl-CoA + 2 H2O + NADP+ | cytosol | 1.14.19.1 | Scd | -
stearoyl-CoA 9-desaturase (stearoyl-CoA) | H+ + NADPH + O2 + stearoyl-CoA -> cis-vaccenoyl-CoA + 2 H2O + NADP+ | cytosol | 1.14.19.1 | Scd | -
stearoyl-CoA 9-desaturase (stearoyl-CoA) | H+ + NADPH + O2 + stearoyl-CoA -> 2 H2O + NADP+ + oleoyl-CoA | cytosol | 1.14.19.1 | Scd | -
fatty acid desaturase (oleoyl-CoA) | H+ + NADPH + O2 + oleoyl-CoA -> (6Z,9Z)-octadecadienoyl-CoA + 2 H2O + NADP+ | cytosol | 1.14.19.- | Fads2 or Fads1 or Fads3 | -
stearoyl-CoA 9-desaturase (stearoyl-CoA) | H+ + NADPH + O2 + stearoyl-CoA -> (9E)-octadecenoyl-CoA + 2 H2O + NADP+ | cytosol | 1.14.19.1 | Scd | -
stearoyl-CoA 9-desaturase (stearoyl-CoA) | H+ + NADPH + O2 + stearoyl-CoA -> (7Z)-octadecenoyl-CoA + 2 H2O + NADP+ | cytosol | 1.14.19.1 | Scd | -
fatty acid desaturase ((8Z,11Z)-eicosadienoyl-CoA) | (8Z,11Z)-eicosadienoyl-CoA + H+ + NADPH + O2 -> (5Z,8Z,11Z)-eicosatrienoyl-CoA + 2 H2O + NADP+ | cytosol | 1.14.19.- | Fads2 or Fads1 or Fads3 | -

Subsystem: Fatty acid desaturation (even-chain)